Succinyl-CoA degradation in Moniliophthora roreri MCA 2997

Class: Ketone metabolism. Proteins placed by automatic annotation (unreviewed entries).

Sub-pathway: acetoacetyl-CoA from succinyl-CoA
Step 1 of 1: 3-oxoacid CoA-transferase (EC 2.8.3.5). Genes: Moror_13782 (V2WTX1)
  a 3-oxo acid + succinyl-CoA = a 3-oxoacyl-CoA + succinate [RHEA:24564]
